# Photosynthesis > photophosphorylation > photosystem II > assembly

Organism: Prasinoderma coloniale
Source: MapMan bin assignment (PLAZA 5.0)

Photosynthesis > photophosphorylation > photosystem II > assembly > assembly factor (LPA1) (1):
- PRCOL_00000260

Photosynthesis > photophosphorylation > photosystem II > assembly > assembly factor (Psb29) (1):
- PRCOL_00003577

Photosynthesis > photophosphorylation > photosystem II > assembly > assembly factor (Psb32) (1):
- PRCOL_00003436

Photosynthesis > photophosphorylation > photosystem II > assembly > stabilizing factor (Psb33) (1):
PRCOL_00001119

Photosynthesis > photophosphorylation > photosystem II > assembly > assembly factor (PAM68) (1):
PRCOL_00000813

Photosynthesis > photophosphorylation > photosystem II > assembly > assembly factor (RBD1) (1):
PRCOL_00004455

Photosynthesis > photophosphorylation > photosystem II > assembly > assembly factor (TerC) (3):
- PRCOL_00000418
- PRCOL_00003295
- PRCOL_00006447

Photosynthesis > photophosphorylation > photosystem II > assembly > assembly factor (LTO1) (2):
- PRCOL_00002964
- PRCOL_00003732

Photosynthesis > photophosphorylation > photosystem II > assembly > psbA-translation activator (HCF173) (1):
- PRCOL_00001268

Photosynthesis > photophosphorylation > photosystem II > assembly > thioredoxin (TRX-M) (1):
PRCOL_00005942

Photosynthesis > photophosphorylation > photosystem II > assembly > LHCII-stabilizing factor  (SEP3) (1):
- PRCOL_00003530

Photosynthesis > photophosphorylation > photosystem II > assembly > membrane fusion protein (VIPP) (1):
- PRCOL_00001168

Photosynthesis > photophosphorylation > photosystem II > assembly > thylakoid biogenesis factor (CPSFL1) (1):
- PRCOL_00004470

Photosynthesis > photophosphorylation > photosystem II > assembly > protein-folding catalyst (FKBP20-2) (1):
PRCOL_00005621

Photosynthesis > photophosphorylation > photosystem II > assembly > assembly factor (LPA3) (1):
PRCOL_00001281

Photosynthesis > photophosphorylation > photosystem II > assembly > assembly factor (HCF106) (1):
PRCOL_00002629

Photosynthesis > photophosphorylation > photosystem II > assembly > assembly factor (HCF136) (1):
PRCOL_00000217

Photosynthesis > photophosphorylation > photosystem II > assembly > HCF244-OHP assembly factor complex (3):
PRCOL_00003008, PRCOL_00003386, PRCOL_00006531

Photosynthesis > photophosphorylation > photosystem II > assembly > regulatory protein (Psb28) (1):
PRCOL_00005949

Identifier: 1.1.1.3
Parent bin: Photosynthesis > photophosphorylation > photosystem II
Child terms with annotated genes: Photosynthesis > photophosphorylation > photosystem II > assembly > assembly factor (LPA1) (1); Photosynthesis > photophosphorylation > photosystem II > assembly > assembly factor (Psb29) (1); Photosynthesis > photophosphorylation > photosystem II > assembly > assembly factor (Psb32) (1); Photosynthesis > photophosphorylation > photosystem II > assembly > stabilizing factor (Psb33) (1); Photosynthesis > photophosphorylation > photosystem II > assembly > assembly factor (PAM68) (1); Photosynthesis > photophosphorylation > photosystem II > assembly > assembly factor (RBD1) (1); Photosynthesis > photophosphorylation > photosystem II > assembly > assembly factor (TerC) (3); Photosynthesis > photophosphorylation > photosystem II > assembly > assembly factor (LTO1) (2); Photosynthesis > photophosphorylation > photosystem II > assembly > psbA-translation activator (HCF173) (1); Photosynthesis > photophosphorylation > photosystem II > assembly > thioredoxin (TRX-M) (1); Photosynthesis > photophosphorylation > photosystem II > assembly > LHCII-stabilizing factor  (SEP3) (1); Photosynthesis > photophosphorylation > photosystem II > assembly > membrane fusion protein (VIPP) (1); Photosynthesis > photophosphorylation > photosystem II > assembly > thylakoid biogenesis factor (CPSFL1) (1); Photosynthesis > photophosphorylation > photosystem II > assembly > protein-folding catalyst (FKBP20-2) (1); Photosynthesis > photophosphorylation > photosystem II > assembly > assembly factor (LPA3) (1); Photosynthesis > photophosphorylation > photosystem II > assembly > assembly factor (HCF106) (1); Photosynthesis > photophosphorylation > photosystem II > assembly > assembly factor (HCF136) (1); Photosynthesis > photophosphorylation > photosystem II > assembly > HCF244-OHP assembly factor complex (3); Photosynthesis > photophosphorylation > photosystem II > assembly > regulatory protein (Psb28) (1)
